Organism: Dioscorea dumetorum
Source: MapMan bin assignment (PLAZA 5.0)

Phosphoglycerate dehydrogenase (4):
DDU115G0036, DDU500G0138, DDU506G0004, DDU506G0276

Phosphoserine aminotransferase (2):
DDU274G0227, DDU275G0006

Phosphoserine phosphatase (1):
DDU565G0124

MapMan bin: Amino acid metabolism > biosynthesis > serine family > non-photorespiratory serine
Identifier: 4.1.4.1
Parent bin: Amino acid metabolism > biosynthesis > serine family
Child terms with annotated genes: Amino acid metabolism > biosynthesis > serine family > non-photorespiratory serine > phosphoglycerate dehydrogenase (4); Amino acid metabolism > biosynthesis > serine family > non-photorespiratory serine > phosphoserine aminotransferase (2); Amino acid metabolism > biosynthesis > serine family > non-photorespiratory serine > phosphoserine phosphatase (1)
